Porphyrin metabolism - Paludisphaera borealis
KEGG pathway pbor00860
Organism: Paludisphaera borealis (Prokaryotes > Bacteria > Planctomycetota > Paludisphaera)
Genes are placed on KEGG's reference pathway by orthology. The organism may not use every step.
Class: Metabolism > Metabolism of cofactors and vitamins

[Heme biosynthesis, plants and bacteria, glutamate => heme (module M00121, partly present)]
1) L-Glutamate => L-Glutamyl-tRNA(Glu). tRNA(Glu) + L-Glutamate + ATP <=> L-Glutamyl-tRNA(Glu) + Diphosphate + AMP (R05578, EC 6.1.1.17). Catalysed by glutamyl-tRNA synthetase: gltX_2 (BSF38_05458).
2) L-Glutamyl-tRNA(Glu) => (S)-4-Amino-5-oxopentanoate. Reaction R04109. No gene is listed for this step.
3) (S)-4-Amino-5-oxopentanoate => 5-Aminolevulinate. 5-Aminolevulinate <=> (S)-4-Amino-5-oxopentanoate (R02272, EC 5.4.3.8). Catalysed by glutamate-1-semialdehyde 2,1-aminomutase: hemL_1 (BSF38_00595), hemL_2 (BSF38_03828).
4) 5-Aminolevulinate => Porphobilinogen. 2 5-Aminolevulinate <=> Porphobilinogen + 2 H2O (R00036, EC 4.2.1.24). Catalysed by porphobilinogen synthase: hemB (BSF38_03829).
5) Porphobilinogen => Hydroxymethylbilane. 4 Porphobilinogen + H2O <=> Hydroxymethylbilane + 4 Ammonia (R00084, EC 2.5.1.61). Catalysed by hydroxymethylbilane synthase: hemC (BSF38_05758).
6) Hydroxymethylbilane => Uroporphyrinogen III. Hydroxymethylbilane <=> Uroporphyrinogen III + H2O (R03165, EC 4.2.1.75). Catalysed by uroporphyrinogen-III synthase: BSF38_03042; uroporphyrinogen III methyltransferase / synthase: nasF (BSF38_00963).
7) Uroporphyrinogen III => Coproporphyrinogen III. Uroporphyrinogen III <=> Coproporphyrinogen III + 4 CO2 (R03197, EC 4.1.1.37). Catalysed by uroporphyrinogen decarboxylase: hemE (BSF38_01273).
8) Coproporphyrinogen III => Protoporphyrinogen IX. Reaction R03220 or R06895. No gene is listed for this step.
9) Protoporphyrinogen IX => Protoporphyrin. Protoporphyrinogen IX + 3 Oxygen <=> Protoporphyrin + 3 Hydrogen peroxide (R03222, EC 1.3.3.4). Catalysed by protoporphyrinogen/coproporphyrinogen III oxidase: hemY (BSF38_01272).
10) Protoporphyrin => Heme. Protoporphyrin + Fe2+ <=> Heme + 2 H+ (R00310, EC 4.98.1.1). Catalysed by protoporphyrin/coproporphyrin ferrochelatase: hemH (BSF38_02762).

[Heme biosynthesis, bacteria, glutamyl-tRNA => coproporphyrin III => heme (module M00926, partly present)]
1) L-Glutamyl-tRNA(Glu) => (S)-4-Amino-5-oxopentanoate. Reaction R04109. No gene is listed for this step.
2) (S)-4-Amino-5-oxopentanoate => 5-Aminolevulinate. Reaction R02272 (hemL_1, hemL_2), as in step 3 of module M00121.
3) 5-Aminolevulinate => Porphobilinogen. Reaction R00036 (hemB), as in step 4 of module M00121.
4) Porphobilinogen => Hydroxymethylbilane. Reaction R00084 (hemC), as in step 5 of module M00121.
5) Hydroxymethylbilane => Uroporphyrinogen III. Reaction R03165 (BSF38_03042, nasF), as in step 6 of module M00121.
6) Uroporphyrinogen III => Coproporphyrinogen III. Reaction R03197 (hemE), as in step 7 of module M00121.
7) Coproporphyrinogen III => Coproporphyrin III. Coproporphyrinogen III + 3 Oxygen <=> Coproporphyrin III + 3 Hydrogen peroxide (R04178, EC 1.3.3.15). Catalysed by protoporphyrinogen/coproporphyrinogen III oxidase: hemY.
8) Coproporphyrin III => Fe-coproporphyrin III. Fe-coproporphyrin III + 2 H+ <=> Coproporphyrin III + Fe2+ (R11329, EC 4.99.1.9). Catalysed by protoporphyrin/coproporphyrin ferrochelatase: hemH.
9) Fe-coproporphyrin III => Heme. Fe-coproporphyrin III + 2 Hydrogen peroxide <=> Heme + 2 CO2 + 4 H2O (R11522, EC 1.3.98.5). Catalysed by hydrogen peroxide-dependent heme synthase: BSF38_04551.

[Siroheme biosynthesis, glutamyl-tRNA => siroheme (module M00846, partly present)]
1) L-Glutamyl-tRNA(Glu) => (S)-4-Amino-5-oxopentanoate. Reaction R04109. No gene is listed for this step.
2) (S)-4-Amino-5-oxopentanoate => 5-Aminolevulinate. Reaction R02272 (hemL_1, hemL_2), as in step 3 of module M00121.
3) 5-Aminolevulinate => Porphobilinogen. Reaction R00036 (hemB), as in step 4 of module M00121.
4) Porphobilinogen => Hydroxymethylbilane. Reaction R00084 (hemC), as in step 5 of module M00121.
5) Hydroxymethylbilane => Uroporphyrinogen III. Reaction R03165 (BSF38_03042, nasF), as in step 6 of module M00121.
6) Uroporphyrinogen III => Precorrin 2. 2 S-Adenosyl-L-methionine + Uroporphyrinogen III <=> 2 S-Adenosyl-L-homocysteine + Precorrin 2 (R03194, EC 2.1.1.107). Catalysed by uroporphyrinogen III methyltransferase / synthase: nasF.
7) Precorrin 2 => Sirohydrochlorin. Reaction R03947. No gene is listed for this step.
8) Sirohydrochlorin => Siroheme. Siroheme + 2 H+ <=> Fe2+ + Sirohydrochlorin (R02864, EC 4.99.1.4). Catalysed by sirohydrochlorin ferrochelatase: cbiX (BSF38_03912).

[Further reactions]
  Cobalt-dihydro-precorrin 6 => Cobalt-precorrin 7. Cobalt-dihydro-precorrin 6 + S-Adenosyl-L-methionine <=> Cobalt-precorrin 7 + S-Adenosyl-L-homocysteine + CO2 (R07774, EC 2.1.1.196). Catalysed by precorrin-6B C5,15-methyltransferase / cobalt-precorrin-6B C5,C15-methyltransferase: cbiET (BSF38_01839).
  Cobalt-precorrin 7 => Cobalt-precorrin 8. Cobalt-precorrin 7 + S-Adenosyl-L-methionine <=> Cobalt-precorrin 8 + S-Adenosyl-L-homocysteine (R07775, EC 2.1.1.289). Catalysed by precorrin-6B C5,15-methyltransferase / cobalt-precorrin-6B C5,C15-methyltransferase: cbiET.
  Cobyrinate => Cob(II)yrinate a,c diamide. Cobyrinate + 2 L-Glutamine + 2 ATP + 2 H2O <=> Cob(II)yrinate a,c diamide + 2 L-Glutamate + 2 ADP + 2 Orthophosphate (R05815, EC 6.3.5.11). Catalysed by cobyrinic acid a,c-diamide synthase: cbiA (BSF38_03771).
  Precorrin 6Y => Precorrin 8X. 2 S-Adenosyl-L-methionine + Precorrin 6Y <=> 2 S-Adenosyl-L-homocysteine + Precorrin 8X + CO2 (R05149, EC 2.1.1.132). Catalysed by precorrin-6B C5,15-methyltransferase / cobalt-precorrin-6B C5,C15-methyltransferase: cbiET.
  Hydrogenobyrinate => Hydrogenobyrinate a,c diamide. Hydrogenobyrinate + 2 L-Glutamine + 2 ATP + 2 H2O <=> Hydrogenobyrinate a,c diamide + 2 Orthophosphate + 2 L-Glutamate + 2 ADP (R05224, EC 6.3.5.9). Catalysed by cobyrinic acid a,c-diamide synthase: cbiA.
  Cob(II)yrinate a,c diamide => Adenosyl cobyrinate a,c diamide. 2 ATP + 2 Cob(II)yrinate a,c diamide + [Reduced NADPH---hemoprotein reductase] <=> 2 Triphosphate + 2 Adenosyl cobyrinate a,c diamide + [Oxidized NADPH---hemoprotein reductase] (R12184, EC 2.5.1.17). Catalysed by cob(I)alamin adenosyltransferase: yvqK (BSF38_03994).
  Cob(I)yrinate a,c diamide => Adenosyl cobyrinate a,c diamide. Cob(I)yrinate a,c diamide + ATP <=> Adenosyl cobyrinate a,c diamide + Triphosphate (R05220, EC 2.5.1.17). Catalysed by cob(I)alamin adenosyltransferase: yvqK.
  Uroporphyrinogen I => Coproporphyrinogen I. Uroporphyrinogen I <=> Coproporphyrinogen I + 4 CO2 (R04972, EC 4.1.1.37). Catalysed by uroporphyrinogen decarboxylase: hemE.
  Protoporphyrin => Magnesium protoporphyrin. ATP + Protoporphyrin + Magnesium cation + H2O <=> ADP + Orthophosphate + Magnesium protoporphyrin + 2 H+ (R03877, EC 6.6.1.1). Catalysed by magnesium chelatase subunit I: BSF38_04749.
  Fe2+ => Fe3+. Oxygen + 4 Fe2+ + 4 H+ <=> 4 Fe3+ + 2 H2O (R00078, EC 1.16.3.1). Catalysed by bacterioferritin: bfr (BSF38_00947); bacterioferritin B: bfrB (BSF38_03864).
  Heme => Heme O. Heme + H2O + trans,trans-Farnesyl diphosphate <=> Heme O + Diphosphate (R07411, EC 2.5.1.141). Catalysed by heme o synthase: cyoE_1 (BSF38_01557).
  Heme O => Heme A. Heme O + H2O + 2 Acceptor <=> Heme A + 2 Reduced acceptor (R07412, EC 1.17.99.9). Catalysed by heme a synthase: ctaA (BSF38_01556).
  Heme => Biliverdin-IX-delta + Fe2+. Heme + 3 Reduced acceptor + 3 Oxygen <=> Biliverdin-IX-delta + CO + Fe2+ + 3 Acceptor + 3 H2O (R11816, EC 1.14.99.58). Catalysed by heme oxygenase (biliverdin-IX-beta and delta-forming): BSF38_00885.
  Heme => Biliverdin-IX-beta + Fe2+. Heme + 3 Reduced acceptor + 3 Oxygen <=> Biliverdin-IX-beta + CO + Fe2+ + 3 Acceptor + 3 H2O (R11817, EC 1.14.99.58). Catalysed by heme oxygenase (biliverdin-IX-beta and delta-forming): BSF38_00885.
  Cob(I)alamin => Cobamide coenzyme. ATP + Cob(I)alamin <=> Triphosphate + Cobamide coenzyme (R01492, EC 2.5.1.17). Catalysed by cob(I)alamin adenosyltransferase: yvqK.
  Cobinamide => Adenosyl cobinamide. ATP + Cobinamide <=> Triphosphate + Adenosyl cobinamide (R07268, EC 2.5.1.17). Catalysed by cob(I)alamin adenosyltransferase: yvqK.
